Isopentenyl diphosphate biosynthesis via DXP pathway in Caballeronia mineralivorans PML1(12)

Class: Isoprenoid biosynthesis. Proteins placed by automatic annotation (unreviewed entries).

Sub-pathway: isopentenyl diphosphate from 1-deoxy-D-xylulose 5-phosphate
Step 1 of 6: 1-deoxy-D-xylulose-5-phosphate reductoisomerase (EC 1.1.1.267). Genes: dxr (EOS_34400, A0A0J1CMV1)
  2-C-methyl-D-erythritol 4-phosphate + NADP(+) = 1-deoxy-D-xylulose 5-phosphate + NADPH + H(+) [RHEA:13717]
Step 2 of 6: 2-C-methyl-D-erythritol 4-phosphate cytidylyltransferase (EC 2.7.7.60). Genes: ispD (EOS_35295, A0A0J1CME6)
  2-C-methyl-D-erythritol 4-phosphate + CTP + H(+) = 4-CDP-2-C-methyl-D-erythritol + diphosphate [RHEA:13429]
Step 3 of 6: 4-(cytidine 5'-diphospho)-2-C-methyl-D-erythritol kinase (EC 2.7.1.148). Genes: ipk (EOS_28820, A0A0J1FSI4)
  4-CDP-2-C-methyl-D-erythritol + ATP = 4-CDP-2-C-methyl-D-erythritol 2-phosphate + ADP + H(+) [RHEA:18437]
Step 4 of 6: 2-C-methyl-D-erythritol 2,4-cyclodiphosphate synthase (EC 4.6.1.12). Genes: ispF (EOS_35300, A0A0J1CLG9)
  4-CDP-2-C-methyl-D-erythritol 2-phosphate = 2-C-methyl-D-erythritol 2,4-cyclic diphosphate + CMP [RHEA:23864]
Step 5 of 6: (E)-4-hydroxy-3-methylbut-2-enyl-diphosphate synthase (flavodoxin) (EC 1.17.7.3). Genes: ispG (EOS_39310, A0A0J1CJC2)
  (2E)-4-hydroxy-3-methylbut-2-enyl diphosphate + oxidized [flavodoxin] + H2O + 2 H(+) = 2-C-methyl-D-erythritol 2,4-cyclic diphosphate + reduced [flavodoxin] [RHEA:43604]
Step 6 of 6: 4-hydroxy-3-methylbut-2-enyl diphosphate reductase (EC 1.17.7.4). Genes: ispH (EOS_14250, A0A0J1CY76)
  isopentenyl diphosphate + 2 oxidized [2Fe-2S]-[ferredoxin] + H2O = (2E)-4-hydroxy-3-methylbut-2-enyl diphosphate + 2 reduced [2Fe-2S]-[ferredoxin] + 2 H(+) [RHEA:24488]
  dimethylallyl diphosphate + 2 oxidized [2Fe-2S]-[ferredoxin] + H2O = (2E)-4-hydroxy-3-methylbut-2-enyl diphosphate + 2 reduced [2Fe-2S]-[ferredoxin] + 2 H(+) [RHEA:24825]
Step 6 of 6: 4-hydroxy-3-methylbut-2-enyl diphosphate reductase (EC 1.17.7.4). Genes: ispH (EOS_30605, A0A0J1CP29)
  dimethylallyl diphosphate + 2 oxidized [2Fe-2S]-[ferredoxin] + H2O = (2E)-4-hydroxy-3-methylbut-2-enyl diphosphate + 2 reduced [2Fe-2S]-[ferredoxin] + 2 H(+) [RHEA:24825]
  isopentenyl diphosphate + 2 oxidized [2Fe-2S]-[ferredoxin] + H2O = (2E)-4-hydroxy-3-methylbut-2-enyl diphosphate + 2 reduced [2Fe-2S]-[ferredoxin] + 2 H(+) [RHEA:24488]
